EMBL GEMs Neptuniibacter caesariensis MED92: 4 hydroxyphenylacetate catabolism
Organism: Neptuniibacter caesariensis MED92
8 reactions and 9 genes.
The model file names no subsystems; reactions are grouped by the subsystem or pathway that their identifiers have in BiGG, VMH, KEGG or MetaCyc, so a group may be only a fragment of its pathway.

1. 4 hydroxyphenylacetate 3 monooxygenase FADH2 (4HOXPACMOF), EC 1.14.14.9
   FADH2 + O2 + 4-Hydroxyphenylacetate → FAD + H2O + 3-4-Dihydroxyphenylacetate  (cytosol)
   Genes: WP_007023011.1

2. 3 4 dihydroxyphenylacetate 2 3 dioxygenase (DHPDO), EC 1.13.11.15
   O2 + 3-4-Dihydroxyphenylacetate → H+ + 2-Hydroxy-5-carboxymethylmuconate-Semialdehyde  (cytosol)
   Genes: WP_007020495.1

3. 4 carboxy 2 hydroxymuconate 6 semialdehyde dehydrogenase (CMCMSAD), EC 1.2.1.60
   H2O + NAD+ + 2-Hydroxy-5-carboxymethylmuconate-Semialdehyde → 2 H+ + NADH + 5-Carboxymethyl-2-hydroxymuconate  (cytosol)
   Genes: WP_007020514.1

4. 5 carboxymethyl 2 hydroxymuconate delta isomerase (CMHMI), EC 5.3.3.10
   5-Carboxymethyl-2-hydroxymuconate → 5-Carboxy-2-oxohept-3-enedioate  (cytosol)
   Genes: WP_007020513.1

5. 5 carboxy 2 oxohept 3 enedioate decarboxylation (OPTCCL)
   H+ + 5-Carboxy-2-oxohept-3-enedioate → CO2 + 2-Hydroxyhepta-2-4-dienedioate  (cytosol)
   Genes: WP_007020515.1 or WP_007020516.1 or WP_007020571.1

6. 2hh24dd hydratase (2HH24DDH)
   H2O + 2-Hydroxyhepta-2-4-dienedioate → 4-Hydroxy-2-ketopimelate  (cytosol)
   Genes: WP_007020518.1

7. 4h2kpi Lyase (4H2KPILY), EC 4.1.2.52
   4-Hydroxy-2-ketopimelate → Pyruvate + Succinic semialdehyde  (cytosol)
   Genes: WP_007020517.1

8. 4 hydroxyphenylacetate 3 monooxygenase nadh (HPA3MO), EC 1.14.14.9
   H+ + NADH + O2 + 4-Hydroxyphenylacetate → H2O + NAD+ + 3-4-Dihydroxyphenylacetate  (cytosol)
   Genes: WP_007023011.1